Pathway: Tryptophan metabolism - Halomonas piscis
KEGG pathway hpis00380
Organism: Halomonas piscis (Prokaryotes > Bacteria > other Gammaproteobacteria > Halomonas)
Derived from the reference map by orthology, which does not show that the pathway is active here.
Class: Metabolism > Amino acid metabolism

## Reactions
  3-Hydroxyanthranilate => Cinnavalininate. 2 3-Hydroxyanthranilate + 4 Oxygen <=> Cinnavalininate + 2 Superoxide + 2 Hydrogen peroxide + 2 H+ (R02670, EC 1.11.1.6). Catalysed by catalase: P1P91_04925.
  2-Oxoadipate => Glutaryl-CoA. 2-Oxoadipate + CoA + NAD+ <=> Glutaryl-CoA + CO2 + NADH + H+ (R01933, EC 1.2.1.-). Catalysed by dihydrolipoyl dehydrogenase: lpdA (P1P91_11220), P1P91_14470, P1P91_05665; 2-oxoglutarate dehydrogenase E2 component (dihydrolipoamide succinyltransferase): odhB (P1P91_11225).
  Crotonoyl-CoA => (S)-3-Hydroxybutanoyl-CoA. (S)-3-Hydroxybutanoyl-CoA <=> Crotonoyl-CoA + H2O (R03026, EC 4.2.1.17). Catalysed by 3-hydroxyacyl-CoA dehydrogenase / enoyl-CoA hydratase / 3-hydroxybutyryl-CoA epimerase / enoyl-CoA isomerase: fadB (P1P91_09980).
  (S)-3-Hydroxybutanoyl-CoA => Acetoacetyl-CoA. (S)-3-Hydroxybutanoyl-CoA + NAD+ <=> Acetoacetyl-CoA + NADH + H+ (R01975, EC 1.1.1.35). Catalysed by 3-hydroxyacyl-CoA dehydrogenase / enoyl-CoA hydratase / 3-hydroxybutyryl-CoA epimerase / enoyl-CoA isomerase: fadB.
  Acetoacetyl-CoA => Acetyl-CoA. 2 Acetyl-CoA <=> CoA + Acetoacetyl-CoA (R00238, EC 2.3.1.9). Catalysed by acetyl-CoA C-acetyltransferase: P1P91_02895.
